Organism: Arabidopsis thaliana
Source: MapMan bin assignment (PLAZA 5.0)

Genes assigned to this bin (2):
- GAS41 (YEATS family protein)
- TAF14 (TBP-associated factor 14)

MapMan bin: Chromatin organisation > nucleosome remodeling > SWR1 chromatin remodeling complex > SWR1/NuA4-complexes shared module > component YAF9
Identifier: 12.4.4.7.2
Parent bin: Chromatin organisation > nucleosome remodeling > SWR1 chromatin remodeling complex > SWR1/NuA4-complexes shared module
